Ribosome - Marivivens sp. JLT3646
KEGG pathway don03010
Organism: Marivivens sp. JLT3646 (Prokaryotes > Bacteria > Alphaproteobacteria > Marivivens)
Derived from the reference map by orthology, which does not show that the pathway is active here.
Class: Genetic Information Processing > Translation

## Genes
BSK21_05755: 16S ribosomal RNA [K01977]
BSK21_11020: 16S ribosomal RNA [K01977]
BSK21_12570: 16S ribosomal RNA [K01977]
BSK21_05770: 23S ribosomal RNA [K01980]
BSK21_11005: 23S ribosomal RNA [K01980]
BSK21_12555: 23S ribosomal RNA [K01980]
rrf (BSK21_05775): 5S ribosomal RNA [K01985]
rrf (BSK21_11000): 5S ribosomal RNA [K01985]
rrf (BSK21_12550): 5S ribosomal RNA [K01985]
BSK21_00840: 30S ribosomal protein S1 [K02945]
BSK21_06420: 30S ribosomal protein S2 [K02967]
BSK21_01230: 30S ribosomal protein S3 [K02982]
BSK21_10695: 30S ribosomal protein S4 [K02986]
BSK21_01290: 30S ribosomal protein S5 [K02988]
BSK21_07800: 30S ribosomal protein S6 [K02990]
BSK21_01180: 30S ribosomal protein S7 [K02992]
BSK21_01275: 30S ribosomal protein S8 [K02994]
BSK21_06705: 30S ribosomal protein S9 [K02996]
BSK21_01195: 30S ribosomal protein S10 [K02946]
BSK21_01325: 30S ribosomal protein S11 [K02948]
BSK21_01175: 30S ribosomal protein S12 [K02950]
BSK21_01320: 30S ribosomal protein S13 [K02952]
BSK21_01270: 30S ribosomal protein S14 [K02954]
BSK21_00070: 30S ribosomal protein S15 [K02956]
BSK21_02540: 30S ribosomal protein S16 [K02959]
BSK21_01250: 30S ribosomal protein S17 [K02961]
BSK21_07805: 30S ribosomal protein S18 [K02963]
BSK21_01220: 30S ribosomal protein S19 [K02965]
BSK21_14815: 30S ribosomal protein S20 [K02968]
BSK21_02960: 30S ribosomal protein S21 [K02970]
BSK21_09280: 30S ribosomal protein S21 [K02970]
BSK21_01140: 50S ribosomal protein L1 [K02863]
BSK21_01215: 50S ribosomal protein L2 [K02886]
BSK21_01200: 50S ribosomal protein L3 [K02906]
BSK21_01205: 50S ribosomal protein L4 [K02926]
BSK21_01265: 50S ribosomal protein L5 [K02931]
BSK21_01280: 50S ribosomal protein L6 [K02933]
BSK21_07810: 50S ribosomal protein L9 [K02939]
BSK21_01145: 50S ribosomal protein L10 [K02864]
BSK21_01135: 50S ribosomal protein L11 [K02867]
BSK21_01150: 50S ribosomal protein L7/L12 [K02935]
BSK21_06710: 50S ribosomal protein L13 [K02871]
BSK21_01255: 50S ribosomal protein L14 [K02874]
BSK21_01305: 50S ribosomal protein L15 [K02876]
BSK21_01235: 50S ribosomal protein L16 [K02878]
BSK21_01335: 50S ribosomal protein L17 [K02879]
BSK21_01285: 50S ribosomal protein L18 [K02881]
BSK21_02510: 50S ribosomal protein L19 [K02884]
BSK21_02070: 50S ribosomal protein L20 [K02887]
BSK21_06800: 50S ribosomal protein L21 [K02888]
BSK21_01225: 50S ribosomal protein L22 [K02890]
BSK21_01210: 50S ribosomal protein L23 [K02892]
BSK21_01260: 50S ribosomal protein L24 [K02895]
BSK21_00770: 50S ribosomal protein L25/general stress protein Ctc [K02897]
BSK21_06795: 50S ribosomal protein L27 [K02899]
BSK21_02650: 50S ribosomal protein L28 [K02902]
BSK21_01245: 50S ribosomal protein L29 [K02904]
BSK21_01295: 50S ribosomal protein L30 [K02907]
BSK21_02505: 50S ribosomal protein L31 [K02909]
BSK21_05465: 50S ribosomal protein L32 [K02911]
BSK21_08555: 50S ribosomal protein L33 [K02913]
BSK21_01440: 50S ribosomal protein L34 [K02914]
BSK21_02065: 50S ribosomal protein L35 [K02916]
BSK21_12635: 50S ribosomal protein L36 [K02919]
